Histidine metabolism in Lelliottia amnigena
Subsystem of Lelliottia_amnigena_S32_bc32__testmultiplegenomes_RAST_fbamodel_SEED_model (TheMEMOLab/SalmonMicrobialGenomeAtlas_SMGA), a genome-scale metabolic model of Lelliottia amnigena. It holds 14 reactions and 16 genes.
The model file names no subsystems; reactions are grouped by the subsystem or pathway that their identifiers have in BiGG, VMH, KEGG or MetaCyc, so a group may be only a fragment of its pathway.

reaction | equation | compartment | EC | gene rule | PMID
rxn02320_c0: 5-Amino-2-oxopentanoate:2-oxoglutarate aminotransferase | 2-Oxoglutarate + L-histidinol-phosphate <=> L-Glutamate + imidazole acetol-phosphate | cytosol_0 | 2.6.1.9 | Lelliottia_amnigena_S32_bc32__testmultiplegenomes.RAST.CDS.4760 | -
rxn01639_c0: N-Formimino-L-glutamate formiminohydrolase | L-Glutamate + Formamide => H2O + N-Formimino-L-glutamate | cytosol_0 | 3.5.3.8 | Lelliottia_amnigena_S32_bc32__testmultiplegenomes.RAST.CDS.1066 or Lelliottia_amnigena_S32_bc32__testmultiplegenomes.RAST.CDS.1067 | -
rxn00789_c0: 1 5 phospho D ribosyl ATP diphosphate phospho alpha D ribosyl transferase | ATP + PRPP => PPi + H+ + Phosphoribosyl-ATP | cytosol_0 | 2.4.2.17 | Lelliottia_amnigena_S32_bc32__testmultiplegenomes.RAST.CDS.4763 | -
rxn02834_c0: Phosphoribosyl-ATP pyrophosphohydrolase | H2O + Phosphoribosyl-ATP => PPi + 2 H+ + Phosphoribosyl-AMP | cytosol_0 | 3.6.1.31 | Lelliottia_amnigena_S32_bc32__testmultiplegenomes.RAST.CDS.4755 or Lelliottia_amnigena_S32_bc32__testmultiplegenomes.RAST.CDS.4754 | -
rxn02835_c0: 1-(5-phospho-D-ribosyl)-AMP 1,6-hydrolase | H2O + Phosphoribosyl-AMP <=> phosphoribosylformiminoaicar-phosphate | cytosol_0 | 3.5.4.19 | Lelliottia_amnigena_S32_bc32__testmultiplegenomes.RAST.CDS.4755 or Lelliottia_amnigena_S32_bc32__testmultiplegenomes.RAST.CDS.4754 | -
rxn03175_c0: N 5 Phospho D ribosylformimino 5 amino 1 5 phospho D ribosyl 4 imidazolecarboxamide ketol isomerase | H+ + phosphoribosylformiminoaicar-phosphate <=> phosphoribulosylformimino-AICAR-phosphate | cytosol_0 | 5.3.1.16 | Lelliottia_amnigena_S32_bc32__testmultiplegenomes.RAST.CDS.4757 | -
rxn03135_c0: Imidazole-glycerol-3-phosphate synthase | L-Glutamine + phosphoribulosylformimino-AICAR-phosphate => L-Glutamate + 2 H+ + D-erythro-imidazol-glycerol-phosphate + AICAR | cytosol_0 | 2.4.2.-, 4.1.3.-, 4.3.2.10 | Lelliottia_amnigena_S32_bc32__testmultiplegenomes.RAST.CDS.4758 or Lelliottia_amnigena_S32_bc32__testmultiplegenomes.RAST.CDS.4756 | -
rxn02473_c0: D-erythro-1-(Imidazol-4-yl)glycerol 3-phosphate hydro-lyase | D-erythro-imidazol-glycerol-phosphate => H2O + imidazole acetol-phosphate | cytosol_0 | 4.2.1.19 | Lelliottia_amnigena_S32_bc32__testmultiplegenomes.RAST.CDS.4759 | -
rxn02160_c0: L-Histidinol-phosphate phosphohydrolase | H2O + L-histidinol-phosphate => Phosphate + L-Histidinol | cytosol_0 | 3.1.3.15 | Lelliottia_amnigena_S32_bc32__testmultiplegenomes.RAST.CDS.4759 | -
rxn02159_c0: L-Histidinol:NAD+ oxidoreductase | NAD + L-Histidinol <=> NADH + H+ + L-Histidinal | cytosol_0 | 1.1.1.23 | Lelliottia_amnigena_S32_bc32__testmultiplegenomes.RAST.CDS.4762 or Lelliottia_amnigena_S32_bc32__testmultiplegenomes.RAST.CDS.4761 | -
rxn00863_c0: L-Histidinal:NAD+ oxidoreductase | H2O + NAD + L-Histidinal => NADH + 2 H+ + L-Histidine | cytosol_0 | 1.1.1.23 | Lelliottia_amnigena_S32_bc32__testmultiplegenomes.RAST.CDS.4761 or Lelliottia_amnigena_S32_bc32__testmultiplegenomes.RAST.CDS.4762 | -
rxn00867_c0: L histidine ammonia lyase urocanate forming | L-Histidine => NH3 + Urocanate | cytosol_0 | 4.3.1.3 | Lelliottia_amnigena_S32_bc32__testmultiplegenomes.RAST.CDS.1062 | -
rxn02085_c0: 4,5-Dihydro-4-oxo-5-imidazolepropanoate hydro-lyase | H+ + 4-Imidazolone-5-propanoate <=> H2O + Urocanate | cytosol_0 | 4.2.1.49 | Lelliottia_amnigena_S32_bc32__testmultiplegenomes.RAST.CDS.1063 or Lelliottia_amnigena_S32_bc32__testmultiplegenomes.RAST.CDS.1064 | -
rxn01642_c0: 4-imidazolone-5-propanoate amidohydrolase | H2O + H+ + 4-Imidazolone-5-propanoate => N-Formimino-L-glutamate | cytosol_0 | 3.5.2.7 | Lelliottia_amnigena_S32_bc32__testmultiplegenomes.RAST.CDS.1068 | -

Genes: Lelliottia_amnigena_S32_bc32__testmultiplegenomes.RAST.CDS.4760, Lelliottia_amnigena_S32_bc32__testmultiplegenomes.RAST.CDS.1062, Lelliottia_amnigena_S32_bc32__testmultiplegenomes.RAST.CDS.4763, Lelliottia_amnigena_S32_bc32__testmultiplegenomes.RAST.CDS.4759, Lelliottia_amnigena_S32_bc32__testmultiplegenomes.RAST.CDS.4762, Lelliottia_amnigena_S32_bc32__testmultiplegenomes.RAST.CDS.4761, Lelliottia_amnigena_S32_bc32__testmultiplegenomes.RAST.CDS.4755, Lelliottia_amnigena_S32_bc32__testmultiplegenomes.RAST.CDS.4754, Lelliottia_amnigena_S32_bc32__testmultiplegenomes.RAST.CDS.4757, Lelliottia_amnigena_S32_bc32__testmultiplegenomes.RAST.CDS.1068, Lelliottia_amnigena_S32_bc32__testmultiplegenomes.RAST.CDS.4758, Lelliottia_amnigena_S32_bc32__testmultiplegenomes.RAST.CDS.4756, Lelliottia_amnigena_S32_bc32__testmultiplegenomes.RAST.CDS.1066, Lelliottia_amnigena_S32_bc32__testmultiplegenomes.RAST.CDS.1067, Lelliottia_amnigena_S32_bc32__testmultiplegenomes.RAST.CDS.1063, Lelliottia_amnigena_S32_bc32__testmultiplegenomes.RAST.CDS.1064